Fatty acid beta-oxidation in Mesorhizobium kowhaii

Class: Lipid metabolism. Proteins placed by automatic annotation (unreviewed entries).

Member: 3-hydroxyacyl-CoA dehydrogenase (EC 1.1.1.35). Genes: B5V02_34610 (A0A2W7BUF7), B5V02_13180 (A0A2W7C4L0)
  a (3S)-3-hydroxyacyl-CoA + NAD(+) = a 3-oxoacyl-CoA + NADH + H(+) [RHEA:22432]
